A KEGG organism pathway
Organism: Pseudomonas xanthosomatis (Prokaryotes > Bacteria > other Gammaproteobacteria > Pseudomonas)
Projected from a reference pathway through KEGG orthologs, so not all of it need apply to this organism.

Genes
* KSS93_22975: TolC family protein [K12340]
* KSS93_04485: TolC family outer membrane protein [K12340]
* gspD (KSS93_19795): type II secretion system secretin GspD [K02453]
* KSS93_19825: general secretion pathway protein GspC [K02452]
* gspF (KSS93_19785): type II secretion system inner membrane protein GspF [K02455]
* gspG (KSS93_19815): type II secretion system major pseudopilin GspG [K02456]
* gspH (KSS93_19830): type II secretion system minor pseudopilin GspH [K02457]
* gspI (KSS93_19820): type II secretion system minor pseudopilin GspI [K02458]
* KSS93_19835: prepilin-type N-terminal cleavage/methylation domain-containing protein [K02459]
* gspK (KSS93_19810): type II secretion system minor pseudopilin GspK [K02460]
* KSS93_19805: type II secretion system protein GspL [K02461]
* KSS93_19800: type II secretion system protein M [K02462]
* gspE (KSS93_19790): type II secretion system ATPase GspE [K02454; EC 7.4.2.8]
* KSS93_00970: GspE/PulE family protein [K02454; EC 7.4.2.8]
* secD (KSS93_24915): protein translocase subunit SecD [K03072]
* secF (KSS93_24910): protein translocase subunit SecF [K03074]
* secE (KSS93_05665): preprotein translocase subunit SecE [K03073]
* secG (KSS93_06935): preprotein translocase subunit SecG [K03075]
* secY (KSS93_05830): preprotein translocase subunit SecY [K03076]
* yajC (KSS93_24920): preprotein translocase subunit YajC [K03210]
* yidC (KSS93_01990): membrane protein insertase YidC [K03217]
* secA (KSS93_08150): preprotein translocase subunit SecA [K03070; EC 7.4.2.8]
* ftsY (KSS93_03550): signal recognition particle-docking protein FtsY [K03110]
* secB (KSS93_03835): protein-export chaperone SecB [K03071]
* ffh (KSS93_23965): signal recognition particle protein [K03106; EC 3.6.5.4]
* KSS93_04035: twin-arginine translocase TatA/TatE family subunit [K03116]
* tatB (KSS93_04030): Sec-independent protein translocase protein TatB [K03117]
* tatC (KSS93_04025): twin-arginine translocase subunit TatC [K03118]
* KSS93_24020: ShlB/FhaC/HecB family hemolysin secretion/activation protein [K11017]
* KSS93_24025: hemagglutinin repeat-containing protein [K11016]
* KSS93_17220: type VI secretion system tip protein VgrG [K11904]
* vgrG (KSS93_17850): type VI secretion system tip protein VgrG [K11904]
* KSS93_17965: type VI secretion system tip protein VgrG [K11904]
* vgrG (KSS93_19965): type VI secretion system tip protein VgrG [K11904]
* KSS93_21085: type VI secretion system tip protein VgrG [K11904]
* KSS93_21465: type VI secretion system tip protein VgrG [K11904]
* KSS93_25970: type VI secretion system tip protein VgrG [K11904]
* KSS93_00595: type VI secretion system tip protein VgrG [K11904]
* KSS93_17960: Hcp family type VI secretion system effector [K11903]
* KSS93_25965: Hcp family type VI secretion system effector [K11903]
* KSS93_00570: type VI secretion system tube protein Hcp [K11903]
* tssJ (KSS93_17880): type VI secretion system lipoprotein TssJ [K11906]
* tssJ (KSS93_00545): type VI secretion system lipoprotein TssJ [K11906]
* tssM (KSS93_17865): type VI secretion system membrane subunit TssM [K11891]
* tssM (KSS93_00530): type VI secretion system membrane subunit TssM [K11891]
* icmH (KSS93_17870): type IVB secretion system protein IcmH/DotU [K11892]
* KSS93_00535: DotU family type VI secretion system protein [K11892]
* tssH (KSS93_17900): type VI secretion system ATPase TssH [K11907]
* tssH (KSS93_00590): type VI secretion system ATPase TssH [K11907]
* KSS93_00515: serine/threonine-protein kinase [K11912; EC 2.7.11.1]
* tagH (KSS93_00550): type VI secretion system-associated FHA domain protein TagH [K11913]
* KSS93_17860: serine/threonine-protein phosphatase [K11915; EC 3.1.3.16]
* KSS93_00520: protein phosphatase 2C domain-containing protein [K11915; EC 3.1.3.16]

Name of this pathway: Bacterial secretion system - Pseudomonas xanthosomatis
KEGG pathway pxa03070
Class: Environmental Information Processing > Membrane transport
